# Solute transport > carrier-mediated transport > OPT family > iron chelator transporter (YSL)

Organism: Setaria viridis
Source: MapMan bin assignment (PLAZA 5.0)

Genes assigned to this bin (24):
LOC117864437 LOC117847551 LOC117865424 LOC117846261 LOC117849210 LOC117864581 LOC117833663 LOC117862819 LOC117865498 LOC117861770 Sevir.7G082300 LOC117855600 LOC117846254 LOC117863417 LOC117865167 LOC117864206 LOC117853813 LOC117865497 LOC117850707 LOC117863327 LOC117864233 LOC117864283 LOC117855344 LOC117865326

Identifier: 24.2.10.1
Parent bin: Solute transport > carrier-mediated transport > OPT family
